Organism: Muriicola jejuensis. Proteins placed by automatic annotation (unreviewed entries).

Sub-pathway: D-glyceraldehyde 3-phosphate and beta-D-fructose 6-phosphate from D-ribose 5-phosphate and D-xylulose 5-phosphate (non-oxidative stage)
Step 2 of 3: transaldolase (EC 2.2.1.2). Genes: fsa (GWK09_11280, A0A6P0UEP8)
  D-sedoheptulose 7-phosphate + D-glyceraldehyde 3-phosphate = D-erythrose 4-phosphate + beta-D-fructose 6-phosphate [RHEA:17053]

Sub-pathway: D-ribulose 5-phosphate from D-glucose 6-phosphate (oxidative stage)
Step 1 of 3: glucose-6-phosphate dehydrogenase (NADP(+)) (EC 1.1.1.49); glucose-6-phosphate dehydrogenase [NAD(P)(+)] (EC 1.1.1.363). Genes: zwf (GWK09_10640, A0A6P0UCI4)
  D-glucose 6-phosphate + NADP(+) = 6-phospho-D-glucono-1,5-lactone + NADPH + H(+) [RHEA:15841]
Step 2 of 3: 6-phosphogluconolactonase (EC 3.1.1.31). Genes: pgl (GWK09_10645, A0A6P0UL59)
  6-phospho-D-glucono-1,5-lactone + H2O = 6-phospho-D-gluconate + H(+) [RHEA:12556]
Step 3 of 3: phosphogluconate dehydrogenase (NADP(+)-dependent, decarboxylating) (EC 1.1.1.44). Genes: gndA (GWK09_10635, A0A6P0UCJ5)
  6-phospho-D-gluconate + NADP(+) = D-ribulose 5-phosphate + CO2 + NADPH [RHEA:10116]

Pathway: pentose phosphate pathway (carbohydrate degradation) in Muriicola jejuensis.
